Organism: Oropetium thomaeum
Source: PlantRegMap
Method: promoter scan with the factor's binding motif, no further support

Genes with the motif in their promoter (408):
Oropetium_20150105_09200, Oropetium_20150105_00204, Oropetium_20150105_19698, Oropetium_20150105_06386, Oropetium_20150105_25151, Oropetium_20150105_16477, Oropetium_20150105_02417, Oropetium_20150105_22749, Oropetium_20150105_17763, Oropetium_20150105_15800, Oropetium_20150105_25071, Oropetium_20150105_03333, Oropetium_20150105_13304, Oropetium_20150105_27856, Oropetium_20150105_07366, Oropetium_20150105_20402, Oropetium_20150105_10968, Oropetium_20150105_21159, Oropetium_20150105_24357, Oropetium_20150105_09121, Oropetium_20150105_08113, Oropetium_20150105_14130, Oropetium_20150105_23866, Oropetium_20150105_25772, Oropetium_20150105_13401,
Oropetium_20150105_01852, Oropetium_20150105_10444, Oropetium_20150105_25977, Oropetium_20150105_26996, Oropetium_20150105_05132, Oropetium_20150105_04101, Oropetium_20150105_15391, Oropetium_20150105_13339, Oropetium_20150105_03397, Oropetium_20150105_12545, Oropetium_20150105_28034, Oropetium_20150105_06240, Oropetium_20150105_25280, Oropetium_20150105_21310, Oropetium_20150105_18814, Oropetium_20150105_08313, Oropetium_20150105_18480, Oropetium_20150105_04100, Oropetium_20150105_20156, Oropetium_20150105_04193, Oropetium_20150105_15523, Oropetium_20150105_16994, Oropetium_20150105_15582, Oropetium_20150105_15198, Oropetium_20150105_22891,
Oropetium_20150105_22480, Oropetium_20150105_07353, Oropetium_20150105_03977, Oropetium_20150105_04764, Oropetium_20150105_03865, Oropetium_20150105_13925, Oropetium_20150105_14220, Oropetium_20150105_12578, Oropetium_20150105_24534, Oropetium_20150105_21505, Oropetium_20150105_19464, Oropetium_20150105_27128, Oropetium_20150105_06340, Oropetium_20150105_02437, Oropetium_20150105_12624, Oropetium_20150105_00931, Oropetium_20150105_21810, Oropetium_20150105_14559, Oropetium_20150105_25347, Oropetium_20150105_11842, Oropetium_20150105_00307, Oropetium_20150105_14132, Oropetium_20150105_15707, Oropetium_20150105_22713, Oropetium_20150105_06968,
Oropetium_20150105_23573, Oropetium_20150105_19589, Oropetium_20150105_06322, Oropetium_20150105_15545, Oropetium_20150105_00364, Oropetium_20150105_20689, Oropetium_20150105_09823, Oropetium_20150105_10836, Oropetium_20150105_28107, Oropetium_20150105_25429, Oropetium_20150105_23941, Oropetium_20150105_06380, Oropetium_20150105_08041, Oropetium_20150105_03954, Oropetium_20150105_08668, Oropetium_20150105_26524, Oropetium_20150105_14338, Oropetium_20150105_01654, Oropetium_20150105_21436, Oropetium_20150105_06244, Oropetium_20150105_24935, Oropetium_20150105_25188, Oropetium_20150105_23826, Oropetium_20150105_10842, Oropetium_20150105_09261,
Oropetium_20150105_17276, Oropetium_20150105_08977, Oropetium_20150105_21097, Oropetium_20150105_28274, Oropetium_20150105_22926, Oropetium_20150105_25204, Oropetium_20150105_08384, Oropetium_20150105_01017, Oropetium_20150105_16826, Oropetium_20150105_25239, Oropetium_20150105_03623, Oropetium_20150105_15547, Oropetium_20150105_05411, Oropetium_20150105_06266, Oropetium_20150105_05502, Oropetium_20150105_03073, Oropetium_20150105_01773, Oropetium_20150105_03124, Oropetium_20150105_27261, Oropetium_20150105_20756, Oropetium_20150105_00072, Oropetium_20150105_14092, Oropetium_20150105_01075, Oropetium_20150105_15115, Oropetium_20150105_15790,
Oropetium_20150105_09589, Oropetium_20150105_15954, Oropetium_20150105_04978, Oropetium_20150105_11549, Oropetium_20150105_18345, Oropetium_20150105_21517, Oropetium_20150105_10682, Oropetium_20150105_08629, Oropetium_20150105_13412, Oropetium_20150105_13321, Oropetium_20150105_00878, Oropetium_20150105_03634, Oropetium_20150105_02392, Oropetium_20150105_27080, Oropetium_20150105_17795, Oropetium_20150105_23950, Oropetium_20150105_20907, Oropetium_20150105_18984, Oropetium_20150105_20617, Oropetium_20150105_08327, Oropetium_20150105_22762, Oropetium_20150105_20972, Oropetium_20150105_03172, Oropetium_20150105_03678, Oropetium_20150105_14606,
Oropetium_20150105_18205, Oropetium_20150105_08121, Oropetium_20150105_19370, Oropetium_20150105_02805, Oropetium_20150105_05686, Oropetium_20150105_04574, Oropetium_20150105_06119, Oropetium_20150105_18576, Oropetium_20150105_06802, Oropetium_20150105_26415, Oropetium_20150105_06180, Oropetium_20150105_20920, Oropetium_20150105_02405, Oropetium_20150105_20446, Oropetium_20150105_16070, Oropetium_20150105_07371, Oropetium_20150105_06086, Oropetium_20150105_13204, Oropetium_20150105_11122, Oropetium_20150105_15420, Oropetium_20150105_23909, Oropetium_20150105_06220, Oropetium_20150105_10758, Oropetium_20150105_01963, Oropetium_20150105_09715,
Oropetium_20150105_05895, Oropetium_20150105_12201, Oropetium_20150105_20350, Oropetium_20150105_26474, Oropetium_20150105_10184, Oropetium_20150105_19339, Oropetium_20150105_03864, Oropetium_20150105_24664, Oropetium_20150105_11035, Oropetium_20150105_03497, Oropetium_20150105_20915, Oropetium_20150105_02227, Oropetium_20150105_03376, Oropetium_20150105_23193, Oropetium_20150105_23922, Oropetium_20150105_20888, Oropetium_20150105_26107, Oropetium_20150105_21968, Oropetium_20150105_15975, Oropetium_20150105_13424, Oropetium_20150105_13489, Oropetium_20150105_04127, Oropetium_20150105_05042, Oropetium_20150105_02020, Oropetium_20150105_23617,
Oropetium_20150105_07144, Oropetium_20150105_13933, Oropetium_20150105_01780, Oropetium_20150105_26273, Oropetium_20150105_20194, Oropetium_20150105_19645, Oropetium_20150105_18834, Oropetium_20150105_02925, Oropetium_20150105_27645, Oropetium_20150105_02274, Oropetium_20150105_23634, Oropetium_20150105_25296, Oropetium_20150105_26251, Oropetium_20150105_25421, Oropetium_20150105_09148, Oropetium_20150105_22141, Oropetium_20150105_07071, Oropetium_20150105_09926, Oropetium_20150105_16908, Oropetium_20150105_18032, Oropetium_20150105_15479, Oropetium_20150105_13423, Oropetium_20150105_10892, Oropetium_20150105_18036, Oropetium_20150105_16566,
Oropetium_20150105_16046, Oropetium_20150105_11040, Oropetium_20150105_14615, Oropetium_20150105_14337, Oropetium_20150105_25861, Oropetium_20150105_05550, Oropetium_20150105_14735, Oropetium_20150105_07383, Oropetium_20150105_11085, Oropetium_20150105_13344, Oropetium_20150105_15429, Oropetium_20150105_25727, Oropetium_20150105_20344, Oropetium_20150105_08343, Oropetium_20150105_24864, Oropetium_20150105_13024, Oropetium_20150105_00365, Oropetium_20150105_11609, Oropetium_20150105_17277, Oropetium_20150105_05525, Oropetium_20150105_24927, Oropetium_20150105_03624, Oropetium_20150105_14873, Oropetium_20150105_23937, Oropetium_20150105_16099,
Oropetium_20150105_26420, Oropetium_20150105_10074, Oropetium_20150105_23439, Oropetium_20150105_19582, Oropetium_20150105_06538, Oropetium_20150105_04810, Oropetium_20150105_18111, Oropetium_20150105_22458, Oropetium_20150105_13278, Oropetium_20150105_05209, Oropetium_20150105_14089, Oropetium_20150105_18461, Oropetium_20150105_22702, Oropetium_20150105_11912, Oropetium_20150105_13208, Oropetium_20150105_21253, Oropetium_20150105_18942, Oropetium_20150105_07260, Oropetium_20150105_12454, Oropetium_20150105_15235, Oropetium_20150105_14480, Oropetium_20150105_26611, Oropetium_20150105_09928, Oropetium_20150105_12580, Oropetium_20150105_25355,
Oropetium_20150105_12127, Oropetium_20150105_04954, Oropetium_20150105_09748, Oropetium_20150105_24434, Oropetium_20150105_20803, Oropetium_20150105_14775, Oropetium_20150105_00389, Oropetium_20150105_04197, Oropetium_20150105_19890, Oropetium_20150105_28385, Oropetium_20150105_20487, Oropetium_20150105_17617, Oropetium_20150105_04114, Oropetium_20150105_20526, Oropetium_20150105_06337, Oropetium_20150105_08862, Oropetium_20150105_27651, Oropetium_20150105_21757, Oropetium_20150105_20900, Oropetium_20150105_27460, Oropetium_20150105_27941, Oropetium_20150105_16426, Oropetium_20150105_25660, Oropetium_20150105_00284, Oropetium_20150105_23780,
Oropetium_20150105_25391, Oropetium_20150105_18020, Oropetium_20150105_11092, Oropetium_20150105_21998, Oropetium_20150105_13242, Oropetium_20150105_17796, Oropetium_20150105_05122, Oropetium_20150105_23891, Oropetium_20150105_19677, Oropetium_20150105_25497, Oropetium_20150105_06581, Oropetium_20150105_07754, Oropetium_20150105_24507, Oropetium_20150105_07059, Oropetium_20150105_06562, Oropetium_20150105_21999, Oropetium_20150105_27888, Oropetium_20150105_14940, Oropetium_20150105_20107, Oropetium_20150105_19104, Oropetium_20150105_14146, Oropetium_20150105_09697, Oropetium_20150105_25170, Oropetium_20150105_13617, Oropetium_20150105_23455,
Oropetium_20150105_13506, Oropetium_20150105_16294, Oropetium_20150105_21619, Oropetium_20150105_05238, Oropetium_20150105_15868, Oropetium_20150105_02545, Oropetium_20150105_07119, Oropetium_20150105_01264, Oropetium_20150105_18857, Oropetium_20150105_09653, Oropetium_20150105_05267, Oropetium_20150105_07470, Oropetium_20150105_15815, Oropetium_20150105_22925, Oropetium_20150105_20916, Oropetium_20150105_24005, Oropetium_20150105_22568, Oropetium_20150105_20641, Oropetium_20150105_15088, Oropetium_20150105_09738, Oropetium_20150105_19593, Oropetium_20150105_20938, Oropetium_20150105_15731, Oropetium_20150105_18167, Oropetium_20150105_09592,
Oropetium_20150105_06937, Oropetium_20150105_03267, Oropetium_20150105_20292, Oropetium_20150105_06972, Oropetium_20150105_04429, Oropetium_20150105_18556, Oropetium_20150105_14868, Oropetium_20150105_06944, Oropetium_20150105_08311, Oropetium_20150105_06375, Oropetium_20150105_13029, Oropetium_20150105_13422, Oropetium_20150105_24783, Oropetium_20150105_17122, Oropetium_20150105_27698, Oropetium_20150105_22677, Oropetium_20150105_18902, Oropetium_20150105_13714, Oropetium_20150105_26339, Oropetium_20150105_25837, Oropetium_20150105_22138, Oropetium_20150105_03718, Oropetium_20150105_11184, Oropetium_20150105_20549, Oropetium_20150105_11132,
Oropetium_20150105_00829, Oropetium_20150105_13176, Oropetium_20150105_14571, Oropetium_20150105_23501, Oropetium_20150105_27256, Oropetium_20150105_03304, Oropetium_20150105_13653, Oropetium_20150105_16987, Oropetium_20150105_08287, Oropetium_20150105_11967, Oropetium_20150105_10841, Oropetium_20150105_23685, Oropetium_20150105_27517, Oropetium_20150105_21224, Oropetium_20150105_02843, Oropetium_20150105_01170, Oropetium_20150105_20384, Oropetium_20150105_00291, Oropetium_20150105_15458, Oropetium_20150105_12143, Oropetium_20150105_07097, Oropetium_20150105_24377, Oropetium_20150105_14575, Oropetium_20150105_10748, Oropetium_20150105_27087,
Oropetium_20150105_10664, Oropetium_20150105_27406, Oropetium_20150105_04324, Oropetium_20150105_11975, Oropetium_20150105_14360, Oropetium_20150105_11447, Oropetium_20150105_27857, Oropetium_20150105_03724

Regulon: Oropetium_20150105_18740 targets
